Starch and sucrose metabolism in Succinatimonas hippei YIT 12066
Subsystem of AGORA2 Succinatimonas hippei YIT 12066, a genome-scale metabolic model of Succinatimonas hippei YIT 12066, version 2.01. It holds 7 reactions and 5 genes.

reaction | equation | compartment | EC | gene rule | PMID
AMALT1: Amylomaltase (maltotriose) | Maltose + maltotriose → D-glucose + Maltotetraose | cytosol | 2.4.1.25 | 762983.3.peg.1215 and 762983.3.peg.409 | -
AMALT2: Amylomaltase (maltotetraose) | Maltose + Maltotetraose → D-glucose + maltopentaose | cytosol | 2.4.1.25 | 762983.3.peg.1215 and 762983.3.peg.409 | -
AMALT3: Amylomaltase (maltopentaose) | Maltose + maltopentaose → D-glucose + Maltohexaose | cytosol | 2.4.1.25 | 762983.3.peg.1215 and 762983.3.peg.409 | -
AMALT4: Amylomaltase (maltohexaose) | Maltose + Maltohexaose → D-glucose + maltoheptaose | cytosol | 2.4.1.25 | 762983.3.peg.1215 and 762983.3.peg.409 | -
MALT: Alpha-Glucosidase | Water + Maltose → 2 D-glucose | cytosol | 3.2.1.20 | 762983.3.peg.444 | -
GLCP3: Glycogen phosphorylase | Glycogen + proton + hydrogenphosphate ⇌ D-Glucose 1-phosphate + glycogen(n-1) | cytosol | 2.4.1.1 | 762983.3.peg.1294 | -
GLCS3: Glycogen synthase ADPGlc | ADP alpha-D-glucoside(2-) + glycogen(n-1) ⇌ ADP + Glycogen | cytosol | 2.4.1.21 | 762983.3.peg.618 | -

Genes: 762983.3.peg.1215, 762983.3.peg.409, 762983.3.peg.1294, 762983.3.peg.618, 762983.3.peg.444